A KEGG organism pathway
Organism: Clostridium neonatale (Prokaryotes > Bacteria > Clostridia > Clostridium)
Projected from a reference pathway through KEGG orthologs, so not all of it need apply to this organism.

Reaction sequence 1
(1) L-Glutamate => N-Acetyl-L-glutamate. Acetyl-CoA + L-Glutamate <=> CoA + N-Acetyl-L-glutamate (R00259, EC 2.3.1.1). Catalysed by glutamate N-acetyltransferase / amino-acid N-acetyltransferase: argJ (CNEO_4065).
(2) N-Acetyl-L-glutamate => N-Acetyl-L-glutamate 5-phosphate. ATP + N-Acetyl-L-glutamate <=> ADP + N-Acetyl-L-glutamate 5-phosphate (R02649, EC 2.7.2.8). Catalysed by acetylglutamate kinase: argB (CNEO_4066).
(3) N-Acetyl-L-glutamate 5-phosphate => N-Acetyl-L-glutamate 5-semialdehyde. N-Acetyl-L-glutamate 5-semialdehyde + Orthophosphate + NADP+ <=> N-Acetyl-L-glutamate 5-phosphate + NADPH + H+ (R03443, EC 1.2.1.38). Catalysed by N-acetyl-gamma-glutamyl-phosphate reductase: argC (CNEO_4063).
(4) N-Acetyl-L-glutamate 5-semialdehyde => N-Acetylornithine. N-Acetylornithine + 2-Oxoglutarate <=> N-Acetyl-L-glutamate 5-semialdehyde + L-Glutamate (R02283, EC 2.6.1.11). Catalysed by acetylornithine/N-succinyldiaminopimelate aminotransferase: argD (CNEO_2051), argD (CNEO_4067).
(5) N-Acetylornithine <=> L-Ornithine. N-Acetylornithine + L-Glutamate <=> L-Ornithine + N-Acetyl-L-glutamate (R02282, EC 2.3.1.35). Catalysed by glutamate N-acetyltransferase / amino-acid N-acetyltransferase: argJ.

Reaction sequence 2
(1) Carbamoyl phosphate + L-Ornithine => L-Citrulline. Carbamoyl phosphate + L-Ornithine <=> Orthophosphate + L-Citrulline (R01398, EC 2.1.3.3). Catalysed by ornithine carbamoyltransferase: arg (CNEO_2409), argF (CNEO_4069).
(2) L-Citrulline + L-Aspartate => N-(L-Arginino)succinate. ATP + L-Citrulline + L-Aspartate <=> AMP + Diphosphate + N-(L-Arginino)succinate (R01954, EC 6.3.4.5). Catalysed by argininosuccinate synthase: argG (CNEO_4061).
(3) N-(L-Arginino)succinate => L-Arginine + Fumarate. N-(L-Arginino)succinate <=> Fumarate + L-Arginine (R01086, EC 4.3.2.1). Catalysed by argininosuccinate lyase: argH (CNEO_4062).

Reaction sequence 3 (genes listed for only part of it)
(1) Ammonia => L-Glutamine. ATP + L-Glutamate + Ammonia <=> ADP + Orthophosphate + L-Glutamine (R00253, EC 6.3.1.2). Catalysed by glutamine synthetase: CNEO_0061, CNEO_1431, glnA (CNEO_3708).
(2) L-Glutamine => Carbamoyl phosphate. 2 ATP + L-Glutamine + HCO3- + H2O <=> 2 ADP + Orthophosphate + L-Glutamate + Carbamoyl phosphate (R00575, EC 6.3.5.5). Catalysed by carbamoyl-phosphate synthase large subunit: CNEO_3842; carbamoyl-phosphate synthase small subunit: carA (CNEO_0053).
(3) Carbamoyl phosphate => L-Citrulline. Reaction R01398 (arg, argF), as in step 1 of reaction sequence 2.
(4) L-Citrulline => N-(L-Arginino)succinate. Reaction R01954 (argG), as in step 2 of reaction sequence 2.
(5) N-(L-Arginino)succinate => L-Arginine. Reaction R01086 (argH), as in step 3 of reaction sequence 2.
(6) L-Arginine => CO2 + Ammonia. Reaction R13308. No gene is listed for this step.

Further reactions
- L-Glutamate <=> Ammonia. L-Glutamate + NADP+ + H2O <=> 2-Oxoglutarate + Ammonia + NADPH + H+ (R00248, EC 1.4.1.4). Catalysed by glutamate dehydrogenase (NADP+): gdh (CNEO_3904).
- L-Glutamine => Ammonia. L-Glutamine + H2O <=> L-Glutamate + Ammonia (R00256, EC 6.3.5.5). Catalysed by carbamoyl-phosphate synthase large subunit: CNEO_3842; carbamoyl-phosphate synthase small subunit: carA.
- 2-Oxoglutarate => L-Glutamate. L-Aspartate + 2-Oxoglutarate <=> Oxaloacetate + L-Glutamate (R00355, EC 2.6.1.1). Catalysed by aspartate aminotransferase: asp (CNEO_3892); aspartate aminotransferase: CNEO_4397.

The pathway described above: Arginine biosynthesis - Clostridium neonatale
KEGG pathway cnn00220
Class: Metabolism > Amino acid metabolism

Modules complete in this genome
- Ornithine biosynthesis, glutamate => ornithine (M00028)
- Arginine biosynthesis, ornithine => arginine (M00844)
